Organism: Galdieria sulphuraria
Source: MapMan bin assignment (Mercator4 X4, Ensembl Plants 39)

Genes assigned to this bin (1):
- Gasu_24200 (chorismate mutase)

MapMan bin: Amino acid metabolism > biosynthesis > shikimate family > phenylalanine and tyrosine > chorismate mutase
Identifier: 4.1.5.2.1
Parent bin: Amino acid metabolism > biosynthesis > shikimate family > phenylalanine and tyrosine
